Urea cycle in Paracoccus sulfuroxidans

Class: Nitrogen metabolism. Proteins placed by automatic annotation (unreviewed entries).

Sub-pathway: L-ornithine and urea from L-arginine
Step 1 of 1: arginase (EC 3.5.3.1). Genes: IQ24_01166 (A0A562NUD3)
  L-arginine + H2O = urea + L-ornithine [RHEA:20569]
